Pentose phosphate pathway in Thauera chlorobenzoica

Class: Carbohydrate degradation. Proteins placed by automatic annotation (unreviewed entries).

Sub-pathway: D-ribose 5-phosphate from D-ribulose 5-phosphate (non-oxidative stage)
Step 1 of 1: ribose-5-phosphate isomerase (EC 5.3.1.6). Genes: rpiA (Tchl_3331, A0A1H5TLM0)
  aldehydo-D-ribose 5-phosphate = D-ribulose 5-phosphate [RHEA:14657]

Sub-pathway: D-glyceraldehyde 3-phosphate and beta-D-fructose 6-phosphate from D-ribose 5-phosphate and D-xylulose 5-phosphate (non-oxidative stage)
Step 2 of 3: transaldolase (EC 2.2.1.2). Genes: tal (Tchl_3159, A0A1H5YFX2)
  D-sedoheptulose 7-phosphate + D-glyceraldehyde 3-phosphate = D-erythrose 4-phosphate + beta-D-fructose 6-phosphate [RHEA:17053]
